Pathway: Riboflavin metabolism - Roseitalea porphyridii
KEGG pathway rpod00740
Organism: Roseitalea porphyridii (Prokaryotes > Bacteria > Alphaproteobacteria > Roseitalea)
Projected from a reference pathway through KEGG orthologs, so not all of it need apply to this organism.
Class: Metabolism > Metabolism of cofactors and vitamins

Riboflavin biosynthesis, plants and bacteria, GTP => riboflavin/FMN/FAD (module M00125, partly present)
1) GTP => 2,5-Diamino-6-(5-phospho-D-ribosylamino)pyrimidin-4(3H)-one. GTP + 4 H2O <=> Formate + 2,5-Diamino-6-(5-phospho-D-ribosylamino)pyrimidin-4(3H)-one + 2 Orthophosphate (R00425, EC 3.5.4.25). Catalysed by 3,4-dihydroxy 2-butanone 4-phosphate synthase / GTP cyclohydrolase II: ribB (E0E05_04725).
2) 2,5-Diamino-6-(5-phospho-D-ribosylamino)pyrimidin-4(3H)-one => 5-Amino-6-(5'-phosphoribosylamino)uracil. 2,5-Diamino-6-(5-phospho-D-ribosylamino)pyrimidin-4(3H)-one + H2O <=> 5-Amino-6-(5'-phosphoribosylamino)uracil + Ammonia (R03459, EC 3.5.4.26). Catalysed by diaminohydroxyphosphoribosylaminopyrimidine deaminase / 5-amino-6-(5-phosphoribosylamino)uracil reductase: ribD (E0E05_06965).
3) 5-Amino-6-(5'-phosphoribosylamino)uracil => 5-Amino-6-(5'-phospho-D-ribitylamino)uracil. 5-Amino-6-(5'-phospho-D-ribitylamino)uracil + NADP+ <=> 5-Amino-6-(5'-phosphoribosylamino)uracil + NADPH + H+ (R03458, EC 1.1.1.193). Catalysed by diaminohydroxyphosphoribosylaminopyrimidine deaminase / 5-amino-6-(5-phosphoribosylamino)uracil reductase: ribD.
4) 5-Amino-6-(5'-phospho-D-ribitylamino)uracil => 5-Amino-6-(1-D-ribitylamino)uracil. Reaction R07280. No gene is listed for this step.
5) New starting compound: D-Ribulose 5-phosphate => L-3,4-Dihydroxybutan-2-one 4-phosphate. D-Ribulose 5-phosphate <=> L-3,4-Dihydroxybutan-2-one 4-phosphate + Formate (R07281, EC 4.1.99.12). Catalysed by 3,4-dihydroxy 2-butanone 4-phosphate synthase / GTP cyclohydrolase II: ribB.
6) 5-Amino-6-(1-D-ribitylamino)uracil + L-3,4-Dihydroxybutan-2-one 4-phosphate => 6,7-Dimethyl-8-(D-ribityl)lumazine. 5-Amino-6-(1-D-ribitylamino)uracil + L-3,4-Dihydroxybutan-2-one 4-phosphate <=> 6,7-Dimethyl-8-(D-ribityl)lumazine + 2 H2O + Orthophosphate (R04457, EC 2.5.1.78). Catalysed by 6,7-dimethyl-8-ribityllumazine synthase: E0E05_06975.
7) 6,7-Dimethyl-8-(D-ribityl)lumazine => Riboflavin. 2 6,7-Dimethyl-8-(D-ribityl)lumazine <=> Riboflavin + 5-Amino-6-(1-D-ribitylamino)uracil (R00066, EC 2.5.1.9). Catalysed by riboflavin synthase: E0E05_06970.
8) Riboflavin => FMN. ATP + Riboflavin <=> ADP + FMN (R00549, EC 2.7.1.26). Catalysed by riboflavin kinase / FMN adenylyltransferase: E0E05_02185.
9) FMN => FAD. ATP + FMN <=> Diphosphate + FAD (R00161, EC 2.7.7.2). Catalysed by riboflavin kinase / FMN adenylyltransferase: E0E05_02185.
